KBase model GCF_000016665.1: Carotenoid biosynthesis
Organism: Roseiflexus sp. RS-1
3 reactions and 1 gene.
The model file names no subsystems; reactions are grouped by the subsystem or pathway that their identifiers have in BiGG, VMH, KEGG or MetaCyc, so a group may be only a fragment of its pathway.

1. Geranylgeranyl-diphosphate:geranylgeranyl-diphosphate geranylgeranyltransferase, EC 2.5.1.32, 2.5.1.99
   2 Geranylgeranyl diphosphate → PPi + H+ + Prephytoene diphosphate  (cytosol)
   Genes: ROSERS_RS10935

2. prephytoene diphosphate:geranylgeranyl-diphosphate geranylgeranyltransferase, EC 2.5.1.32
   Prephytoene diphosphate → PPi + H+ + 15-cis-Phytoene  (cytosol)
   Genes: ROSERS_RS10935

3. prephytoene diphosphate:geranylgeranyl-diphosphate geranylgeranyltransferase, EC 2.5.1.32
   Prephytoene diphosphate → PPi + H+ + Phytoene  (cytosol)
   Genes: ROSERS_RS10935